Nitrotoluene degradation - Mycolicibacterium helvum
KEGG pathway mhev00633
Organism: Mycolicibacterium helvum (Prokaryotes > Bacteria > Actinomycetota > Mycolicibacterium)
Derived from the reference map by orthology, which does not show that the pathway is active here.
Class: Metabolism > Xenobiotics biodegradation and metabolism

[Reactions]
Trinitrotoluene => 4-Hydroxylamino-2,6-dinitrotoluene. Trinitrotoluene + 2 NADPH + 2 H+ <=> 4-Hydroxylamino-2,6-dinitrotoluene + 2 NADP+ + H2O (R08014, EC 1.-.-.-). Catalysed by N-ethylmaleimide reductase: MHEL_30100.
2,4-Diamino-6-nitrotoluene <=> 2,4-Diamino-6-hydroxylaminotoluene (R08034, EC 1.12.99.6). Catalysed by hydrogenase large subunit: MHEL_54490; hydrogenase small subunit: MHEL_54480; uptake hydrogenase small subunit: hybA (MHEL_42200); uptake hydrogenase large subunit: hybC (MHEL_42210).
Trinitrotoluene => 4-Hydroxylamino-2,6-dinitrotoluene. Trinitrotoluene + 2 NADH + 2 H+ <=> 4-Hydroxylamino-2,6-dinitrotoluene + 2 NAD+ + H2O (R08017, EC 1.-.-.-). Catalysed by N-ethylmaleimide reductase: MHEL_30100.
Trinitrotoluene => 2-Hydroxylamino-4,6-dinitrotoluene. Trinitrotoluene + 2 NADH + 2 H+ <=> 2-Hydroxylamino-4,6-dinitrotoluene + 2 NAD+ + H2O (R08042, EC 1.-.-.-). Catalysed by N-ethylmaleimide reductase: MHEL_30100.
